# OGFRL1
Organism: Homo sapiens
Evidence: text mining, prediction, high-throughput screens or automatic expansion of pathway diagrams; not curated as such by hand
Identifier: Q5TC84
Protein name: Opioid growth factor receptor-like protein 1

Text-mined or predicted regulation:
1. Transcription factors without a cited paper, each regulates transcription of OGFRL1: EGR1, ESR1, FOXA1, GATA2, STAT1, TFAP2C [PAZAR, DoRothEA confidence D]